Organism: Nocardioides glacieisoli. Proteins placed by automatic annotation (unreviewed entries).

Sub-pathway: CoA from (R)-pantothenate
Step 1 of 5: pantothenate kinase (EC 2.7.1.33). Genes: coaX (EUA06_12945, A0A4Q2RNB5), coaA (EUA06_08010, A0A4Q2RQU3)
  (R)-pantothenate + ATP = (R)-4'-phosphopantothenate + ADP + H(+) [RHEA:16373]
Step 3 of 5: phosphopantothenoylcysteine decarboxylase (EC 4.1.1.36); phosphopantothenate--cysteine ligase (CTP) (EC 6.3.2.5). Genes: coaBC (EUA06_10730, A0A4V1RK20)
  N-[(R)-4-phosphopantothenoyl]-L-cysteine + H(+) = (R)-4'-phosphopantetheine + CO2 [RHEA:16793]
  (R)-4'-phosphopantothenate + L-cysteine + CTP = N-[(R)-4-phosphopantothenoyl]-L-cysteine + CMP + diphosphate + H(+) [RHEA:19397]
Step 4 of 5: pantetheine-phosphate adenylyltransferase (EC 2.7.7.3). Genes: coaD (EUA06_01300, A0A4Q2S6Z4)
  (R)-4'-phosphopantetheine + ATP + H(+) = 3'-dephospho-CoA + diphosphate [RHEA:19801]
Step 5 of 5: dephospho-CoA kinase (EC 2.7.1.24). Genes: coaE (EUA06_11285, A0A4Q2RPJ3)
  3'-dephospho-CoA + ATP = ADP + CoA + H(+) [RHEA:18245]

Pathway: coenzyme A biosynthesis (cofactor biosynthesis) in Nocardioides glacieisoli.
